Organism: Chara braunii
Source: MapMan bin assignment (PLAZA 5.0)

Genes assigned to this bin (1):
- CBR_g16035

MapMan bin: Phytohormone action > abscisic acid > perception and signalling > signal transducer (KEG)
Identifier: 11.1.2.4
Parent bin: Phytohormone action > abscisic acid > perception and signalling
